Pathway: Pantothenate and CoA biosynthesis - Geobacillus stearothermophilus
KEGG pathway gse00770
Organism: Geobacillus stearothermophilus (Prokaryotes > Bacteria > Bacilli > Geobacillus)
Genes are placed on KEGG's reference pathway by orthology. The organism may not use every step.
Class: Metabolism > Metabolism of cofactors and vitamins

Pantothenate biosynthesis, valine/L-aspartate => pantothenate (module M00119, complete in this genome)
(1) L-Valine <=> 3-Methyl-2-oxobutanoic acid. L-Valine + 2-Oxoglutarate <=> 3-Methyl-2-oxobutanoic acid + L-Glutamate (R01214, EC 2.6.1.42). Catalysed by branched-chain amino acid aminotransferase: GT50_04775.
(2) 3-Methyl-2-oxobutanoic acid => 2-Dehydropantoate. 5,10-Methylenetetrahydrofolate + 3-Methyl-2-oxobutanoic acid + H2O <=> Tetrahydrofolate + 2-Dehydropantoate (R01226, EC 2.1.2.11). Catalysed by 3-methyl-2-oxobutanoate hydroxymethyltransferase: GT50_16305.
(3) 2-Dehydropantoate <=> (R)-Pantoate. (R)-Pantoate + NADP+ <=> 2-Dehydropantoate + NADPH + H+ (R02472, EC 1.1.1.169). Catalysed by 2-dehydropantoate 2-reductase: GT50_12580, GT50_03075.
(4) New starting compound: L-Aspartate => beta-Alanine. L-Aspartate <=> beta-Alanine + CO2 (R00489, EC 4.1.1.11). Catalysed by aspartate 1-decarboxylase: GT50_16315.
(5) (R)-Pantoate + beta-Alanine => Pantothenate. ATP + (R)-Pantoate + beta-Alanine <=> AMP + Diphosphate + Pantothenate (R02473, EC 6.3.2.1). Catalysed by pantoate--beta-alanine ligase: GT50_16310.

Coenzyme A biosynthesis, pantothenate => CoA (module M00120, complete in this genome)
(1) Pantothenate => D-4'-Phosphopantothenate. ATP + Pantothenate <=> ADP + D-4'-Phosphopantothenate (R03018, EC 2.7.1.33). Catalysed by type III pantothenate kinase: GT50_09720.
(2) D-4'-Phosphopantothenate => (R)-4'-Phosphopantothenoyl-L-cysteine. CTP + D-4'-Phosphopantothenate + L-Cysteine <=> CMP + Diphosphate + (R)-4'-Phosphopantothenoyl-L-cysteine (R04231, EC 6.3.2.5). Catalysed by phosphopantothenoylcysteine decarboxylase / phosphopantothenate---cysteine ligase: GT50_02685.
(3) (R)-4'-Phosphopantothenoyl-L-cysteine => Pantetheine 4'-phosphate. (R)-4'-Phosphopantothenoyl-L-cysteine <=> Pantetheine 4'-phosphate + CO2 (R03269, EC 4.1.1.36). Catalysed by phosphopantothenoylcysteine decarboxylase / phosphopantothenate---cysteine ligase: GT50_02685.
(4) Pantetheine 4'-phosphate <=> Dephospho-CoA. ATP + Pantetheine 4'-phosphate <=> Diphosphate + Dephospho-CoA (R03035, EC 2.7.7.3). Catalysed by pantetheine-phosphate adenylyltransferase: coaD (GT50_03125).
(5) Dephospho-CoA => CoA. ATP + Dephospho-CoA <=> ADP + CoA (R00130, EC 2.7.1.24). Catalysed by dephospho-CoA kinase: GT50_05125.

Further reactions
  3-Aminopropanal => beta-Alanine. 3-Aminopropanal + NAD+ + H2O <=> beta-Alanine + NADH + H+ (R00904, EC 1.2.1.3). Catalysed by aldehyde dehydrogenase (NAD+): GT50_10455.
  CoA + Apo-[acyl-carrier protein] => Acyl-carrier protein + Adenosine 3',5'-bisphosphate. CoA + Apo-[acyl-carrier protein] <=> Adenosine 3',5'-bisphosphate + Acyl-carrier protein (R01625, EC 2.7.8.7). Catalysed by holo-[acyl-carrier protein] synthase: GT50_10620.
  Pyruvate => (S)-2-Acetolactate. (S)-2-Acetolactate + CO2 <=> 2 Pyruvate (R00226, EC 2.2.1.6). Catalysed by acetolactate synthase I/II/III large subunit: GT50_17125, GT50_11640, GT50_04765; acetolactate synthase I/III small subunit: GT50_04760.
  (S)-2-Acetolactate => (R)-2,3-Dihydroxy-3-methylbutanoate. (R)-2,3-Dihydroxy-3-methylbutanoate + NADP+ <=> (S)-2-Acetolactate + NADPH + H+ (R04439, EC 1.1.1.86). Catalysed by ketol-acid reductoisomerase: GT50_04750.
  (R)-2,3-Dihydroxy-3-methylbutanoate => 3-Methyl-2-oxobutanoic acid. (R)-2,3-Dihydroxy-3-methylbutanoate <=> 3-Methyl-2-oxobutanoic acid + H2O (R04441, EC 4.2.1.9). Catalysed by dihydroxy-acid dehydratase: GT50_17230.
  5,6-Dihydrouracil <=> Uracil. 5,6-Dihydrouracil + NAD+ <=> Uracil + NADH + H+ (R00977, EC 1.3.1.1). Catalysed by dihydropyrimidine dehydrogenase (NAD+) subunit PreT: GT50_00975; dihydropyrimidine dehydrogenase (NAD+) subunit PreA: GT50_00970.
  3-Ureidopropionate => beta-Alanine. 3-Ureidopropionate + H2O <=> beta-Alanine + CO2 + Ammonia (R00905, EC 3.5.1.6). Catalysed by beta-ureidopropionase: GT50_00980.
  Pantetheine => Pantetheine 4'-phosphate. ATP + Pantetheine <=> ADP + Pantetheine 4'-phosphate (R02971, EC 2.7.1.33). Catalysed by type III pantothenate kinase: GT50_09720.
  N-((R)-Pantothenoyl)-L-cysteine => (R)-4'-Phosphopantothenoyl-L-cysteine. ATP + N-((R)-Pantothenoyl)-L-cysteine <=> ADP + (R)-4'-Phosphopantothenoyl-L-cysteine (R04391, EC 2.7.1.33). Catalysed by type III pantothenate kinase: GT50_09720.

Modules complete in this genome
  Valine/isoleucine biosynthesis, pyruvate => valine / 2-oxobutanoate => isoleucine (M00019)
  Pantothenate biosynthesis, valine/L-aspartate => pantothenate (M00119)
  Coenzyme A biosynthesis, pantothenate => CoA (M00120)
